Pathway: Hippo signaling pathway - fly - Dinoponera quadriceps
KEGG pathway dqu04391
Organism: Dinoponera quadriceps (Eukaryotes > Animals > Insects > Hymenoptera)
The steps and any description are KEGG's general ones. This genome's genes are matched to them by orthology.
Class: Environmental Information Processing > Signal transduction

Hippo signaling is an evolutionarily conserved signaling pathway that controls organ size during development from flies to humans. The core of the drosophila pathway is a kinase cascade consisting of four proteins including Hippo, Salvador, Warts and Mats. Upon activation by stimuli such as high cell density in cell culture, the Hippo pathway kinase cascade phosphorylates and inhibits the transcriptional co-activator Yorkie, thereby promoting cell apoptosis and restricting organ size overgrowth. When the Hippo pathway is inactivated, Yorkie translocates into the nucleus to bind to transcriptional factors to promote cell growth and proliferation.

## Interactions and regulation (reference wiring, genes placed by orthology)
* ds/106741123 [DCHS1_2] binds ft.
* ft indirectly inhibits dachs.
* ft activates 106751931 [EX].
* dachs inhibits wts.
* wts inhibits yki by phosphorylation.
* 106751931 [EX] binds Mer.
* 106751931 [EX] activates hpo.
* Mer binds kibra.
* Mer activates 106752399 [SAV1].
* kibra activates 106752399 [SAV1].
* hpo activates wts and mats by phosphorylation.
* ed binds ed.
* ed binds 106741176 [ACTB_G1] group (106741176 [ACTB_G1], 106741210 [ACTB_G1], 106747913 [ACTB_G1], 106749622 [ACTB_G1]).
* 106741176 [ACTB_G1] group indirectly inhibits wts.
* lft activates ft.
* l(2)gl inhibits aPKC.
* aPKC indirectly activates Rassf.
* Rassf inhibits hpo.
* egr activates wgn.
* wgn indirectly activates bsk.
* bsk indirectly inhibits wts.
* 106747873 [RERE] binds ft.
* app indirectly activates dachs.
* The complex of yki + scalloped induces expression of CycE, 106751931 [EX], kibra, crb, dally, wg and vn.
* crb binds crb.
* crb activates 106751931 [EX].
* jub inhibits 106752399 [SAV1] and wts.
* l(2)gl indirectly inhibits yki.

## Genes
* app (106740692): palmitoyltransferase ZDHHC5 [K16675; EC 2.3.1.225]
* 106741123: protein dachsous-like [K16507]
* ds (106741125): protein dachsous [K16507]
* 106741176: actin beta/gamma 1 [K05692]
* wts (106741181): serine/threonine-protein kinase Warts [K08791; EC 2.7.11.1]
* 106741210: actin beta/gamma 1 [K05692]
* Pp2A-29B (106741697): serine/threonine-protein phosphatase 2A 65 kDa regulatory subunit A alpha isoform [K03456]
* scrib (106741750): protein lap4 isoform X1 [K16175]
* dlg1 (106741986): disks large homolog 4 isoform X1 [K12076]
* vn (106743019): uncharacterized protein LOC106743019 [K16690]
* 106743168: homeobox protein homothorax-like [K16672]
* Dlg5 (106743416): disks large homolog 5 isoform X1 [K24050]
* dally (106743473): division abnormally delayed protein isoform X1 [K02306]
* 14-3-3epsilon (106743819): 14-3-3 protein epsilon [K06630]
* 14-3-3zeta (106743895): 14-3-3 protein zeta isoform X1 [K16197]
* jub (106743918): LIM domain-containing protein jub isoform X1 [K16682]
* mts (106744327): serine/threonine-protein phosphatase 2A catalytic subunit alpha isoform [K04382; EC 3.1.3.16]
* ed (106744878): hemicentin-2 [K16680]
* hpo (106744926): serine/threonine-protein kinase 3 isoform X1 [K04412]
* dachs (106744977): unconventional myosin-IXb [K16677]
* mats (106746107): MOB kinase activator-like 1 isoform X1 [K06685]
* wg (106746498): protein Wnt-1 [K03209]
* 106747326: partitioning defective 3 homolog [K04237]
* 106747595: uncharacterized protein LOC106747595 isoform X1 [K06091]
* ft (106747787): cadherin-related tumor suppressor [K16669]
* Zyx (106747859): thyroid receptor-interacting protein 6 [K16676]
* 106747873: arginine-glutamic acid dipeptide repeats protein isoform X1 [K05628]
* 106747913: actin beta/gamma 1 [K05692]
* egr (106748119): uncharacterized protein LOC106748119 isoform X1 [K16678]
* yki (106748341): transcriptional coactivator YAP1 [K16687]
* scalloped (106748451): transcriptional enhancer factor TEF-1 isoform X1 [K09448]
* crb (106748585): protein crumbs isoform X1 [K16681]
* bsk (106748609): stress-activated protein kinase JNK isoform X1 [K04440; EC 2.7.11.24]
* 106749622: actin-5C [K05692]
* Mad (106749928): protein mothers against dpp [K04676]
* CycE (106750123): G1/S-specific cyclin-E1 [K06626]
* lft (106750126): LIX1-like protein isoform X1 [K16673]
* wgn (106750545): uncharacterized protein LOC106750545 isoform X1 [K16679]
* Rassf (106750676): uncharacterized protein LOC106750676 isoform X1 [K09851]
* l(2)gl (106750931): lethal(2) giant larvae protein homolog 1 isoform X1 [K06094]
* aPKC (106750958): atypical protein kinase C isoform X1 [K06069; EC 2.7.11.13]
* par-6 (106751318): partitioning defective 6 homolog alpha [K06093]
* kibra (106751589): protein kibra [K16685]
* Mer (106751593): merlin isoform X1 [K16684]
* 106751931: protein expanded [K16683]
* tws (106752197): protein phosphatase PP2A 55 kDa regulatory subunit isoform X1 [K04354]
* 106752399: scaffold protein salvador-like isoform X3 [K16686]

## Related pathways
* TGF-beta signaling pathway
